Phospholipid metabolism in Aerococcus christensenii

Class: Lipid metabolism. Proteins placed by automatic annotation (unreviewed entries).

Member: acyl phosphate:glycerol-3-phosphate acyltransferase (EC 2.3.1.275). Genes: plsY (CYJ27_04735, A0A2I1K708)
  an acyl phosphate + sn-glycerol 3-phosphate = a 1-acyl-sn-glycero-3-phosphate + phosphate [RHEA:34075]
Member: phosphate acyltransferase (EC 2.3.1.274). Genes: plsX (CYJ27_01765, A0A0X8F773)
  a fatty acyl-[ACP] + phosphate = an acyl phosphate + holo-[ACP] [RHEA:42292]
